Organism: Leadbetterella byssophila DSM 17132. Proteins placed by automatic annotation (unreviewed entries).

Member: phosphopentomutase (EC 5.4.2.7). Genes: deoB (Lbys_0221, E4RU33)
  alpha-D-ribose 1-phosphate = D-ribose 5-phosphate [RHEA:18793]
  2-deoxy-alpha-D-ribose 1-phosphate = 2-deoxy-D-ribose 5-phosphate [RHEA:27658]

Pathway: 5-phospho-alpha-D-ribose 1-diphosphate biosynthesis (metabolic intermediate biosynthesis) in Leadbetterella byssophila DSM 17132.
